# RNA biosynthesis > RNA polymerase III-dependent transcription > TATA-box-binding protein (TBP)

Organism: Salvia bowleyana
Source: MapMan bin assignment (PLAZA 5.0)

Genes assigned to this bin (2):
- SalBow2G3503
- SalBow6G3197

Identifier: 15.4.1
Parent bin: RNA biosynthesis > RNA polymerase III-dependent transcription
